Pathway: Protein export - Liberibacter crescens
KEGG pathway lcc03060
Organism: Liberibacter crescens (Prokaryotes > Bacteria > Alphaproteobacteria > Liberibacter)
Derived from the reference map by orthology, which does not show that the pathway is active here.
Class: Genetic Information Processing > Folding, sorting and degradation

[Genes]
  B488_04300: Preprotein translocase secY subunit [K03076]
  B488_08500: Preprotein translocase subunit SecE [K03073]
  B488_04620: Preprotein translocase subunit SecG [K03075]
  B488_09950: Protein-export membrane protein SecD [K12257]
  B488_06420: Preprotein translocase subunit YajC [K03210]
  B488_13210: Inner membrane protein translocase component YidC, long form [K03217]
  B488_03290: Protein export cytoplasm protein SecA ATPase RNA helicase [K03070; EC 7.4.2.8]
  B488_13710: Protein export cytoplasm chaperone protein SecB [K03071]
  B488_12680: Signal recognition particle, subunit Ffh SRP54 [K03106; EC 3.6.5.4]
  B488_12660: Signal recognition particle receptor protein FtsY, alpha subunit [K03110]
  B488_11080: Twin-arginine translocation protein TatA [K03116]
  B488_11090: twin-arginine translocation system protein, TatB [K03117]
  B488_11100: Twin-arginine translocation protein TatC [K03118]
  B488_06910: Signal peptidase I [K03100; EC 3.4.21.89]
  B488_13060: Lipoprotein signal peptidase [K03101; EC 3.4.23.36]
